Organism: Chenopodium quinoa
Source: MapMan bin assignment (MapMan store resource 546)

Genes assigned to this bin (2):
- aur62019981-ra
- aur62007112-ra

MapMan bin: Phytohormone action > jasmonic acid > biosynthesis > OPC-8:CoA oxidase (ACX1)
Identifier: 11.7.1.8
Parent bin: Phytohormone action > jasmonic acid > biosynthesis
